2172536.3 (emmamglass/ProbioticsAndWomensHealth): Tryptophan metabolism
Organism: Solilutibacter oculi
14 reactions and 14 genes.
The model file names no subsystems; reactions are grouped by the subsystem or pathway that their identifiers have in BiGG, VMH, KEGG or MetaCyc, so a group may be only a fragment of its pathway.
The model names genes by KEGG entries, such as lue:DCD74_03795. These are probably homologs, not this organism's own genes.

1. 2-Oxoadipate Dehydrogenase Complex, EC 1.2.4.2, 1.8.1.4, 2.3.1.61
   2-Oxoadipate + NAD + CoA ⇌ Glutaryl-CoA + NADH + CO2  (cytosol)
   Genes: lue:DCD74_03795

2. L-tryptophan:oxygen 2,3-oxidoreductase (decyclizing), EC 1.13.11.11, 1.13.11.52
   L-Tryptophan + O2 → N-Formylkynurenine  (cytosol)
   Genes: lue:DCD74_08695

3. Formylkynurenine hydrolase, EC 3.7.1.3
   H2O + N-Formylkynurenine → Formylanthranilate + L-Alanine + H+  (cytosol)
   Genes: lue:DCD74_03935

4. Indole Acetamide Hydrolase, EC 3.5.1.4
   Indole-3-acetamide + H2O → Indoleacetate + NH3  (cytosol)
   Genes: lagg:B0E33_10030 or vei:Veis_0353

5. Indole-3-acetaldehyde:NAD+ oxidoreductase, EC 1.2.1.3
   Indoleacetaldehyde + H2O + NAD ⇌ NADH + 2 H+ + Indoleacetate  (cytosol)
   Genes: lue:DCD74_03085 or bxe:Bxe_A0172

6. L-Kynurenine,NADPH:oxygen oxidoreductase (3-hydroxylating), EC 1.14.13.9
   L-Kynurenine + NADPH + O2 + H+ → 3-Hydroxy-L-kynurenine + H2O + NADP  (cytosol)
   Genes: lue:DCD74_03930

7. 3-Hydroxy-L-kynurenine hydrolase, EC 3.7.1.3
   H2O + 3-Hydroxy-L-kynurenine → L-Alanine + H+ + 3-Hydroxyanthranilate  (cytosol)
   Genes: lue:DCD74_03935

8. 3-Hydroxyanthranilate:oxygen 3,4-oxidoreductase (decyclizing), EC 1.13.11.6
   3-Hydroxyanthranilate + O2 → 2-Amino-3-carboxymuconate semialdehyde  (cytosol)
   Genes: lue:DCD74_03945

9. 2-Amino-3-carboxymuconate semialdehyde carboxy-lyase, EC 4.1.1.45
   H+ + 2-Amino-3-carboxymuconate semialdehyde → 2-Aminomuconate semialdehyde + CO2  (cytosol)
   Genes: lue:DCD74_03940

10. 2-Aminomuconate semialdehyde:NAD+ 6-oxidoreductase, EC 1.2.1.32
   2-Aminomuconate semialdehyde + H2O + NAD ⇌ NADH + 2 H+ + o-Aminomuconate  (cytosol)
   Genes: lue:DCD74_03960

11. 2-Aminomuconate Aminohydrolase, EC 3.5.99.5
   o-Aminomuconate + H2O → 4-Oxalocrotonate + NH3  (cytosol)
   Genes: lue:DCD74_03950

12. Hydorogen-peroxide:hydrogen-peroxide oxidoreductase, EC 1.11.1.21, 1.11.1.6
   4 O2 + 2 3-Hydroxyanthranilate → 2 O2- + Cinnavalininate + 2 H2O2 + 2 H+  (cytosol)
   Genes: lue:DCD74_12000 or lue:DCD74_05795

13. 5-Hydroxyindoleacetaldehyde:NAD+ oxidoreductase, EC 1.2.1.3
   5-Hydroxyindoleacetaldehyde + H2O + NAD ⇌ 5-Hydroxyindoleacetate + NADH + 2 H+  (cytosol)
   Genes: lue:DCD74_03085 or bxe:Bxe_A0172

14. L-Kynurenine hydrolase, EC 3.7.1.3
   L-Kynurenine + H2O → L-Alanine + H+ + Anthranilate  (cytosol)
   Genes: lue:DCD74_03935

Genes: lue:DCD74_03795, lue:DCD74_03950, lue:DCD74_08695, lagg:B0E33_10030, vei:Veis_0353, lue:DCD74_03945, lue:DCD74_03940, lue:DCD74_12000, lue:DCD74_05795, lue:DCD74_03930, lue:DCD74_03085, bxe:Bxe_A0172, lue:DCD74_03960, lue:DCD74_03935